Bacterial cellulose biosynthesis in Klebsiella pneumoniae subsp. pneumoniae MGH 78578

Class: Glycan metabolism. Proteins placed by automatic annotation (unreviewed entries).

Member: cellulose synthase (UDP-forming) (EC 2.4.1.12). Genes: yhjO (KPN_03883, A6TFD6), KPN_03893 (A6TFE6)
  [(1->4)-beta-D-glucosyl](n) + UDP-alpha-D-glucose = [(1->4)-beta-D-glucosyl](n+1) + UDP + H(+) [RHEA:19929]
Member: diguanylate cyclase (EC 2.7.7.65). Genes: yedQ (KPN_02424, A6TB76)
  2 GTP = 3',3'-c-di-GMP + 2 diphosphate [RHEA:24898]
Other members. Genes: yhjL (KPN_03880, A6TFD3), yhjN (KPN_03882, A6TFD5), KPN_03891 (A6TFE4), KPN_03892 (A6TFE5)
